Cholesterol biosynthesis in Chauna torquata

Class: Steroid biosynthesis. Proteins placed by automatic annotation (unreviewed entries).

Member: 7-dehydrocholesterol reductase (EC 1.3.1.21). Genes: Dhcr7 (CHATOR_R06782, A0A7L0JSX3)
  cholesterol + NADP(+) = 7-dehydrocholesterol + NADPH + H(+) [RHEA:23984]
  7-dehydrodesmosterol + NADPH + H(+) = desmosterol + NADP(+) [RHEA:46740]
Member: Delta(14)-sterol reductase (EC 1.3.1.70). Genes: Lbr (CHATOR_R08449, A0A7L0JPK2)
  5alpha-cholest-8,14-dien-3beta-ol + NADPH + H(+) = 5alpha-cholest-8-en-3beta-ol + NADP(+) [RHEA:46456]
  4,4-dimethyl-8,14-cholestadien-3beta-ol + NADPH + H(+) = 4,4-dimethyl-5alpha-cholest-8-en-3beta-ol + NADP(+) [RHEA:46812]
  4,4-dimethyl-5alpha-cholesta-8,24-dien-3beta-ol + NADP(+) = 4,4-dimethyl-5alpha-cholesta-8,14,24-trien-3beta-ol + NADPH + H(+) [RHEA:18561]
